Lipoprotein biosynthesis (diacylglyceryl transfer) in Peteryoungia ipomoeae

Class: Protein modification. Proteins placed by automatic annotation (unreviewed entries).

Member: phosphatidylglycerol--prolipoprotein diacylglyceryl transferase (EC 2.5.1.145). Genes: lgt (FAA97_00355, A0A4S8P3W5)
  L-cysteinyl-[prolipoprotein] + a 1,2-diacyl-sn-glycero-3-phospho-(1'-sn-glycerol) = an S-1,2-diacyl-sn-glyceryl-L-cysteinyl-[prolipoprotein] + sn-glycerol 1-phosphate + H(+) [RHEA:56712]
